Organism: Glycine max
Source: MapMan bin assignment (PLAZA 5.0)

Genes assigned to this bin (4):
- LOC100500300 (2Fe-2S ferredoxin-like superfamily protein)
- LOC100782906 (ferredoxin C 2, chloroplastic)
- LOC100791128 (ferredoxin C 2, chloroplastic)
- LOC100794941 (ferredoxin C 1, chloroplastic)

MapMan bin: Photosynthesis > photophosphorylation > linear electron flow > ferredoxin electron carrier activities > non-NADP-reduction-targeted ferredoxin (FdC)
Identifier: 1.1.5.1.2
Parent bin: Photosynthesis > photophosphorylation > linear electron flow > ferredoxin electron carrier activities
